EMBL GEMs Chryseobacterium halperniae LMG 24401: Exchange and demand reactions
Organism: Chryseobacterium halperniae LMG 24401
160 reactions.

Boundary reactions, extracellular space, both ways: D-Glucose; H2O; 1,4-alpha-D-glucan; H+; 2-Phosphoglycolate; L-Leucine; 4-Hydroxybenzaldehyde; 4-Hydroxy-benzyl alcohol; Chloride; 5-Methylthio-D-ribose; L-Arabinose; L Arabinitol; Acetaldehyde; Acetate; Choline; Phosphate; Adenosine; Inosine; Ammonium; L-Malate; D-Alanyl-D-alanine; L-Asparagine; D-Alanine; L-Glutamine; L-Arginine; Maltose; Amylose (n=300 repeat units, alpha-1,4-glc); N-Acetyl-D-glucosamine(anhydrous)N-Acetylmuramic acid; D Arabinose; Fe3+; Ornithine; L-Aspartate; L-Phenylalanine; Arsenite; Arsenate; Potassium; Cellobiose; Methanol; Butyrate (n-C4:0); Benzoate; Calcium; Citrate; Magnesium; Mn2+; Co2+; Zinc; Succinate; Formate; CO2; Core oligosaccharide lipid A; Cu2+; Cu+; O2; L-Glutamate; Cytidine; Diacetyl; Deoxyadenosine; Deoxyinosine; DAMP; DCMP; Deoxycytidine; DGMP; Deoxyguanosine; 2-3-dihydroxybenzoylserine trimer-Fe-III; DIMP; Deoxyribose; DUMP; Deoxyuridine; Phosphoethanolamine KDO(2)-lipid (A); D-Galacturonate; Ethanolamine; Ethanol; H2; Fe2+; Enterochelin; Fe-enterobactin; D-Fructose; Fumarate; Sn-Glycero-3-phosphoethanolamine; D-Galactose; Galactitol; Reduced glutathione; D-Gluconate; D-Glucuronate; Beta-1,3/1,4-glucan (Barley, n=6, Glc beta1->3,4 Glc); Beta-1,3/1,4-glucan (Barley, n=4, Glc beta1->3,4 Glc); D-Glyceraldehyde; Glycine betaine; (R)-Glycerate; Glycolate; Glycogen (n=1500 repeat units) (glc alpha 1,4/6 glc); Glycerol; GMP; Guanosine; Oxidized glutathione; Hydrogen peroxide; Guanine; Hydrogen sulfide; Protoheme; 4-Hydroxyphenylacetate; Hypoxanthine; Hexanoate (n-C6:0); Taurine; Isobutyrate; L-Isoleucine; Indole; Myo-Inositol; KDO(2)-lipid IV(A); Lactose; L-alanine-L-glutamate; Laminaribiose; Laminarin (n=30 repeat units, beta -1,3 glc); D-Malate; Maltoheptaose; Two linked disacharide pentapeptide murein units (uncrosslinked, middle of chain); Two disacharide linked murein units, pentapeptide crosslinked tetrapeptide (A2pm->D-ala) (middle of chain); Two disacharide linked murein units, pentapeptide corsslinked tripeptide (A2pm->A2pm) (middle of chain); Three linked disacharide pentapeptide murein units (uncrosslinked, middle of chain); Three disacharide linked murein units (pentapeptide crosslinked tetrapeptide (A2pm->D-ala) tetrapeptide corsslinked tetrapeptide (A2pm->D-ala)) (middle of chain); Melibiose; L-Methionine; Molybdate; Undecaprenyl-diphospho-N-acetylmuramoyl-(N-acetylglucosamine)-L-ala-D-glu-meso-2,6-diaminopimeloyl-D-ala-D-ala; Undecaprenyl diphosphate; NMN; Nitrite; Nitrate; Uridine; (O16 antigen)x4 core oligosaccharide lipid A; Oxaloacetate; Orotate; Phenylacetic acid; Propionate (n-C3:0); L-Prolinylglycine; Putrescine; Pyridoxine; Pyruvate; UDPglucose; Sulfate; L-Valine; Raffinose; Spermidine; UDPgalactose; L-Rhamnose; Sulfite; Sulfur; Thiamin; Thymidine; Toluene; Trehalose.
Boundary reactions, extracellular space, both ways: Thiosulfate; Undecaprenyl phosphate; Xanthosine; Xylan (4 backbone units, 1 glcur side chain); Xylotriose; D-Xylose; Xylobiose.
Boundary reactions, cytosol, leaves the system: 5'-deoxyribose; Lipoate (protein bound); Molybdopterin cytosine dinucleotide.